Xylan Metabolism in Thermobifida cellulosilytica TB100
Subsystem of EMBL GEMs Thermobifida cellulosilytica TB100, a genome-scale metabolic model of Thermobifida cellulosilytica TB100. It holds 3 reactions and 2 genes.
The model file names no subsystems; reactions are grouped by the subsystem or pathway that their identifiers have in BiGG, VMH, KEGG or MetaCyc, so a group may be only a fragment of its pathway.

1. Xylanase (endo-acting) (extracellular)
   H2O + Xylan (12 backbone units, 3 glcur side chain) -> Xylan (4 backbone units, 1 glcur side chain) + Xylan (8 backbone units, 2 glcur side chain)  (extracellular space)
   Genes: WP_083948149.1

2. Xylanase (endo-acting) (extracellular)
   H2O + Xylan (8 backbone units, 2 glcur side chain) -> 2 Xylan (4 backbone units, 1 glcur side chain)  (extracellular space)
   Genes: WP_083948149.1

3. Exo-xylosidase
   2 H2O + Xylotriose <-> 3 D-Xylose  (cytosol)
   Genes: WP_068755495.1

Genes: WP_083948149.1, WP_068755495.1